Target: Dlgap1
Organism: Rattus norvegicus (translated from human by orthology)
Evidence: text mining, prediction, high-throughput screens or automatic expansion of pathway diagrams; not curated as such by hand
Identifier: A0A0G2K6T7

Text-mined or predicted regulation:
1. A6JJR8 acts on Dlgap1 [NetworKIN; PMID 17570479]
2. App (Amyloid-beta precursor protein) acts on Dlgap1 [Sparser; PMID 21829588]
3. Cdk2 acts on Dlgap1 [NetworKIN; PMID 17570479]
4. Csnk1e acts on Dlgap1 [NetworKIN; PMID 17570479]
5. F7FJ32 acts on Dlgap1 [NetworKIN; PMID 17570479]
6. Gsk3b acts on Dlgap1 [NetworKIN; PMID 17570479]
7. Prkcb (Protein kinase C beta type) acts on Dlgap1 [NetworKIN; PMID 17570479]
8. Prkdc acts on Dlgap1 [NetworKIN; PMID 17570479]
9. Rps6ka3 acts on Dlgap1 [NetworKIN; PMID 17570479]
10. Transcription factors without a cited paper, each regulates transcription of Dlgap1: A0A0G2K331, A0A8I5ZJF5, A0A8I6ADX8, A0A8I6AE94, A6HIJ2, A6ILF7, A6IQQ6, A6IXY6, A6JL80, A6JX14, A6K2T4, A6K7B1, A6KC47, A6KIC0, Arnt, Ascl1, Atf2, Atf3, Atf4, B0BMU5, Bach2, Bcl11a, Bmal1, E2f5, Ebf1, Etv4, F7EYG9, Fosl1, Fosl2, Foxk2, Foxm1, Foxp2, Gata6, Gtf2b, Irf1, Jun, Jund, Lef1, Maff, Mafg, Mbd2, Mynn, Neurod1, Nfe2l2, Nr1h2, Nr2f2, Nr2f6, Onecut1, Pax6, Pknox1, Pou4f2, Prox1, Smad1, Smad3, Smad4, Sox10, Sox6, Spi1, Tbp, Tcf7l2, Tead2, Terf1, Tfdp1, Tgif2, Zc3h8, Zfp318, Zfp644, Zfp658, Znf24 [ReMap, DoRothEA confidence D]; A0A8I5ZMQ8, Foxp1 [PAZAR, ReMap, DoRothEA confidence B]; A0A8I5ZMT2, Cdx2, Cebpb, Clock, Irf9, Nfe2l1, Tead4 [HOCOMOCO, ReMap, DoRothEA confidence C]; A0A8I6AKC1, Bhlhe40 [JASPAR, ReMap, DoRothEA confidence C]; A6IHU9 [ARACNe-GTEx, HOCOMOCO, JASPAR, PAZAR, ReMap, DoRothEA confidence A]; Egr1, Esr1, Ets1, Fos, Foxa1, Gata2, Gata3, Hnf4a, Mitf, Prdm14, Tal1, Tfap2c, Zfp263 [PAZAR, DoRothEA confidence D]